Organism: Enterococcus plantarum. Proteins placed by automatic annotation (unreviewed entries).

Other members. Genes: CI088_00830 (A0A2W4BKY8)

Pathway: nitrate reduction (assimilation) (nitrogen metabolism) in Enterococcus plantarum.
